# Arginine and proline metabolism - Sorangium sp. So ce836
KEGG pathway sorg00330
Organism: Sorangium sp. So ce836 (Prokaryotes > Bacteria > Myxococcota > Sorangium)
The steps and any description are KEGG's general ones. This genome's genes are matched to them by orthology.
Only part of this genome's gene assignments is listed here.
Class: Metabolism > Amino acid metabolism

[Polyamine biosynthesis, arginine => agmatine => putrescine => spermidine (module M00133, complete in this genome)]
1) L-Arginine => Agmatine. L-Arginine <=> Agmatine + CO2 (R00566, EC 4.1.1.19). Catalysed by arginine decarboxylase: speA (NQZ70_03076).
2) Agmatine => Putrescine. Agmatine + H2O <=> Putrescine + Urea (R01157, EC 3.5.3.11). Catalysed by agmatinase: speB_1 (NQZ70_01941), NQZ70_05647, speB_2 (NQZ70_08269).
3) New starting compound: S-Adenosyl-L-methionine => S-Adenosylmethioninamine. S-Adenosyl-L-methionine + H+ <=> S-Adenosylmethioninamine + CO2 (R00178, EC 4.1.1.50). Catalysed by S-adenosylmethionine decarboxylase: speH (NQZ70_07111).
4) S-Adenosylmethioninamine + Putrescine => Spermidine. S-Adenosylmethioninamine + Putrescine <=> 5'-Methylthioadenosine + Spermidine (R01920, EC 2.5.1.16). Catalysed by spermidine synthase: speE_2 (NQZ70_03570).

[Proline biosynthesis, glutamate => proline (module M00015, complete in this genome)]
1) L-Glutamate => L-Glutamyl 5-phosphate. ATP + L-Glutamate <=> ADP + L-Glutamyl 5-phosphate (R00239, EC 2.7.2.11). Catalysed by glutamate 5-kinase: proB (NQZ70_09861).
2) L-Glutamyl 5-phosphate => L-Glutamate 5-semialdehyde. L-Glutamate 5-semialdehyde + Orthophosphate + NADP+ <=> L-Glutamyl 5-phosphate + NADPH + H+ (R03313, EC 1.2.1.41). Catalysed by glutamate-5-semialdehyde dehydrogenase: proA (NQZ70_04608).
3) L-Glutamate 5-semialdehyde <=> (S)-1-Pyrroline-5-carboxylate. L-Glutamate 5-semialdehyde <=> (S)-1-Pyrroline-5-carboxylate + H2O (R03314). Non-enzymatic.
4) (S)-1-Pyrroline-5-carboxylate <=> L-Proline. L-Proline + NADP+ <=> (S)-1-Pyrroline-5-carboxylate + NADPH + H+ (R01251, EC 1.5.1.2). Catalysed by pyrroline-5-carboxylate reductase: proC (NQZ70_07301).

[Further reactions]
- L-Arginine => N2-Succinyl-L-arginine. Succinyl-CoA + L-Arginine <=> CoA + N2-Succinyl-L-arginine (R00832, EC 2.3.1.109). Catalysed by arginine N-succinyltransferase: astA (NQZ70_02132).
- N-Succinyl-L-glutamate 5-semialdehyde => N-Succinyl-L-glutamate. N-Succinyl-L-glutamate 5-semialdehyde + NAD+ + H2O <=> N-Succinyl-L-glutamate + NADH + H+ (R05049, EC 1.2.1.71). Catalysed by succinylglutamic semialdehyde dehydrogenase: astD (NQZ70_00965).
- N4-Acetylaminobutanal => 4-Acetamidobutanoate. N4-Acetylaminobutanal + NAD+ + H2O <=> 4-Acetamidobutanoate + NADH + H+ (R05050, EC 1.2.1.3). Catalysed by aldehyde dehydrogenase (NAD+): aldA (NQZ70_06437), betB (NQZ70_10528).
- L-Arginine <=> Guanidinoacetate. L-Arginine + Glycine <=> L-Ornithine + Guanidinoacetate (R00565, EC 2.1.4.1). Catalysed by glycine amidinotransferase: strB1 (NQZ70_02476).
- (S)-1-Pyrroline-5-carboxylate <=> L-Proline. L-Proline + NAD+ <=> (S)-1-Pyrroline-5-carboxylate + NADH + H+ (R01248, EC 1.5.1.2). Catalysed by pyrroline-5-carboxylate reductase: proC.
- 4-Guanidinobutanamide => 4-Guanidinobutanoate. 4-Guanidinobutanamide + H2O <=> 4-Guanidinobutanoate + Ammonia (R03180, EC 3.5.1.4). Catalysed by amidase: aam_1 (NQZ70_04673), mdlY (NQZ70_05014).
- 4-Aminobutanoate => 4-Guanidinobutanoate. L-Arginine + 4-Aminobutanoate <=> L-Ornithine + 4-Guanidinobutanoate (R01989, EC 2.1.4.1). Catalysed by glycine amidinotransferase: strB1.
- N-Carbamoylputrescine => Putrescine. N-Carbamoylputrescine + H2O <=> Putrescine + CO2 + Ammonia (R01152, EC 3.5.1.53). Catalysed by N-carbamoylputrescine amidase: ramA_2 (NQZ70_04808).
- 4-Aminobutyraldehyde => 4-Aminobutanoate. 4-Aminobutyraldehyde + NADP+ + H2O <=> 4-Aminobutanoate + NADPH + H+ (R01986, EC 1.2.1.3). Catalysed by aldehyde dehydrogenase (NAD+): aldA, betB.
- 4-Aminobutyraldehyde => 4-Aminobutanoate. 4-Aminobutyraldehyde + NAD+ + H2O <=> 4-Aminobutanoate + NADH + H+ (R02549, EC 1.2.1.3). Catalysed by aldehyde dehydrogenase (NAD+): aldA, betB.
- Putrescine => N-Acetylputrescine. Acetyl-CoA + Putrescine <=> CoA + N-Acetylputrescine (R01154, EC 2.3.1.57). Catalysed by diamine N-acetyltransferase: bltD (NQZ70_02882).
- Creatinine <=> Creatine. Creatinine + H2O <=> Creatine (R01884, EC 3.5.2.10). Catalysed by creatinine amidohydrolase: mftE (NQZ70_02467).
- N-Methylhydantoin <=> N-Carbamoylsarcosine. ATP + N-Methylhydantoin + 2 H2O <=> ADP + Orthophosphate + N-Carbamoylsarcosine (R03187, EC 3.5.2.14). Catalysed by N-methylhydantoinase A: apc3 (NQZ70_03260); N-methylhydantoinase B: NQZ70_03259.
- L-1-Pyrroline-3-hydroxy-5-carboxylate => Hydroxyproline. Hydroxyproline + NAD+ <=> L-1-Pyrroline-3-hydroxy-5-carboxylate + NADH + H+ (R03291, EC 1.5.1.2). Catalysed by pyrroline-5-carboxylate reductase: proC.
- L-1-Pyrroline-3-hydroxy-5-carboxylate => Hydroxyproline. Hydroxyproline + NADP+ <=> L-1-Pyrroline-3-hydroxy-5-carboxylate + NADPH + H+ (R03293, EC 1.5.1.2). Catalysed by pyrroline-5-carboxylate reductase: proC.
- L-erythro-4-Hydroxyglutamate => (4R)-4-Hydroxy-2-oxoglutarate. L-erythro-4-Hydroxyglutamate + 2-Oxoglutarate <=> (4R)-4-Hydroxy-2-oxoglutarate + L-Glutamate (R05052, EC 2.6.1.1). Catalysed by aspartate aminotransferase: aspC_3 (NQZ70_03836), aatB (NQZ70_05779).
- D-Proline => 1-Pyrroline-2-carboxylate. D-Proline + Oxygen <=> 1-Pyrroline-2-carboxylate + Hydrogen peroxide (R02894, EC 1.4.3.3). Catalysed by D-amino-acid oxidase: aao (NQZ70_06852).
- Peptide => L-Proline. Peptide + H2O <=> L-Proline + Peptide (R00135, EC 3.4.11.5). Catalysed by proline iminopeptidase: pip_1 (NQZ70_00119), pip_2 (NQZ70_06783).

[Other genes on the map]
- gbh (NQZ70_00048): guanidinobutyrase / D-arginase [K25365; EC 3.5.3.7, 3.5.3.10]

[Modules complete in this genome]
- Polyamine biosynthesis, arginine => agmatine => putrescine => spermidine (M00133)
- Proline biosynthesis, glutamate => proline (M00015)
